iMM1865 (Mouse-GEM): Nucleotide interconversion
Organism: Mus musculus
165 reactions and 114 genes.

reaction | equation | compartment | EC | gene rule | PMID
ADK1m: Adenylate kinase  mitochondrial | ATP + AMP ⇌ 2 ADP | mitochondrion | 2.7.4.3 | Ak4 or Ak2 | -
ADNCYC: Adenylate cyclase | ATP → Diphosphate + 3,5-Cyclic Adenosine Monophosphate | cytoplasm | 4.6.1.1 | Adcy6 or Adcy10 or Adcy3 or Adcy8 or Adcy2 or Adcy7 or Adcy1 or Adcy4 or Adcy9 or Adcy5 | -
PDE1: 3',5'-cyclic-nucleotide phosphodiesterase | H2O + 3,5-Cyclic Adenosine Monophosphate → H+ + AMP | cytoplasm | 3.1.4.17, 3.1.4.53 | Pde3a or Pde4b or Pde8a or Pde1b or Pde7a or Pde4c or Pde1c or Pde4d or Pde1a or Pde3b or Pde10a or Pde4a or Pde2a or Pde7b or Pde11a or Pde8b | -
ADNK1m: Adenosine kinase, mitochondria | ATP + Adenosine → H+ + ADP + AMP | mitochondrion | 2.7.1.20, 2.7.1.74 | - | -
ADPMAN: ADPmannose diphosphatase | H2O + Adenosine-5'-Diphosphate-D-Mannose → 2 H+ + AMP + D-Mannose 1-Phosphate | cytoplasm | 3.6.1.21 | Nudt5 | -
AMPDA: Adenosine monophosphate deaminase | H2O + H+ + AMP → Ammonium + Inosine-5'-Monophosphate | cytoplasm | 3.5.4.17, 3.5.4.6 | Ampd2 or Ampd1 or Ampd3 | -
GMPR: GMP reductase | 2 H+ + NADPH + Guanosine-5'-Monophosphate ⇌ Ammonium + NADP+ + Inosine-5'-Monophosphate | cytoplasm | 1.7.1.7 | Gmpr or Gmpr2 | -
ADSS: Adenylosuccinate synthase | L-Aspartate + GTP + Inosine-5'-Monophosphate → 2 H+ + Orthophosphate + GDP + N6-(1,2-Dicarboxyethyl)-Adenosine Monophosphate | cytoplasm | 6.3.4.4 | Adss2 or Adss1 | -
ADSL1r: Adenylsuccinate lyase | N6-(1,2-Dicarboxyethyl)-Adenosine Monophosphate → AMP + Fumarate | cytoplasm | 4.3.2.2 | Adsl | -
ADK3: Adentylate kinase (GTP) | AMP + GTP ⇌ ADP + GDP | cytoplasm | 2.7.4.10, 2.7.4.4 | Ak5 | -
CYTK3: Cytidylate kinase (CMP)(GTP) | GTP + Cytidine 5'-Monophosphate ⇌ GDP + Cytidine-5'-DIphosphate | cytoplasm | - | Ak5 | -
CYTK10: Cytidylate kinase (CMP,dGTP) | Cytidine 5'-Monophosphate + Deoxyguanosine-5'-Triphosphate ⇌ Cytidine-5'-DIphosphate + Deoxyguanosine-5'-Diphosphate | cytoplasm | - | Cmpk1 | -
CYTK2_1: Adenylate kinase | Cytidine-5'-Triphosphate + Deoxycytidylic Acid ⇌ Cytidine-5'-DIphosphate + Deoxycytidine-5'-Diphosphate | cytoplasm | - | Cmpk1 | -
CPK1: Adenylate kinase | Cytidine 5'-Monophosphate + Cytidine-5'-Triphosphate ⇌ 2 Cytidine-5'-DIphosphate | cytoplasm | - | Cmpk1 | -
CYTK7: Cytidylate kinase (CMP,UTP) | Cytidine 5'-Monophosphate + Uridine-5'-TrIphosphate ⇌ Uridine Diphosphate + Cytidine-5'-DIphosphate | cytoplasm | - | Cmpk1 | -
CYTK8: Cytidylate kinase (CMP,dATP) | Deoxyadenosine Triphosphate + Cytidine 5'-Monophosphate ⇌ Deoxyadenosine Diphosphate + Cytidine-5'-DIphosphate | cytoplasm | - | Cmpk1 | -
CYTK9: Cytidylate kinase (CMP,dCTP) | Cytidine 5'-Monophosphate + Deoxycytidine-5'-Triphosphate ⇌ Cytidine-5'-DIphosphate + Deoxycytidine-5'-Diphosphate | cytoplasm | - | Cmpk1 | -
UMPK2: UMP kinase (CTP) | Cytidine-5'-Triphosphate + Uridine-5'-Monophosphate ⇌ Uridine Diphosphate + Cytidine-5'-DIphosphate | cytoplasm | - | Cmpk1 | -
NDPK3: Nucleoside-diphosphate kinase (ATP:CDP) | ATP + Cytidine-5'-DIphosphate ⇌ ADP + Cytidine-5'-Triphosphate | cytoplasm | 2.7.4.6 | Nme3 or (Nme2 and Nme1) or Nme6 or Nme7 | -
RNTR3: Ribonucleoside triphosphate reductase  CTP | Cytidine-5'-Triphosphate + Reduced Thioredoxin ⇌ H2O + Deoxycytidine-5'-Triphosphate + Oxidized Thioredoxin | cytoplasm | 1.17.4.2 | Rrm2b and Rrm1 and Rrm2 | -
CYTK12: Cytidylate kinase (dCMP,dCTP) | Deoxycytidylic Acid + Deoxycytidine-5'-Triphosphate ⇌ 2 Deoxycytidine-5'-Diphosphate | cytoplasm | - | Cmpk1 | -
CYTK11: Cytidylate kinase (dCMP,dGTP) | Deoxyguanosine-5'-Triphosphate + Deoxycytidylic Acid ⇌ Deoxyguanosine-5'-Diphosphate + Deoxycytidine-5'-Diphosphate | cytoplasm | - | Cmpk1 | -
CYTK13: Cytidylate kinase (dCMP,dATP) | Deoxyadenosine Triphosphate + Deoxycytidylic Acid ⇌ Deoxyadenosine Diphosphate + Deoxycytidine-5'-Diphosphate | cytoplasm | - | Cmpk1 | -
ADKd: Adenylate kinase (d form) | Deoxyadenosine Monophosphate + Deoxyadenosine Triphosphate ⇌ 2 Deoxyadenosine Diphosphate | cytoplasm | - | Ak5 | -
UMPK5: UMP kinase (dATP) | Deoxyadenosine Triphosphate + Uridine-5'-Monophosphate ⇌ Uridine Diphosphate + Deoxyadenosine Diphosphate | cytoplasm | - | Cmpk1 | -
NDPK8: Nucleoside-diphosphate kinase (ATP:dADP) | ATP + Deoxyadenosine Diphosphate ⇌ ADP + Deoxyadenosine Triphosphate | cytoplasm | 2.7.4.6 | Nme3 or (Nme2 and Nme1) or Nme6 or Nme7 | -
RNTR1: Ribonucleoside triphosphate reductase  ATP | H2O + Deoxyadenosine Triphosphate + Oxidized Thioredoxin → ATP + Reduced Thioredoxin | cytoplasm | 1.17.4.2 | Rrm2b and Rrm1 and Rrm2 | -
RNTR2: Ribonucleoside triphosphate reductase  GTP | GTP + Reduced Thioredoxin ⇌ H2O + Deoxyguanosine-5'-Triphosphate + Oxidized Thioredoxin | cytoplasm | 1.17.4.2 | Rrm2b and Rrm1 and Rrm2 | -
UMPK7: UMP kinase (dGTP) | Deoxyguanosine-5'-Triphosphate + Uridine-5'-Monophosphate ⇌ Uridine Diphosphate + Deoxyguanosine-5'-Diphosphate | cytoplasm | - | Cmpk1 | -
DGK1: Deoxyguanylate kinase (dGMP:ATP) | ATP + Dgmp ⇌ ADP + Deoxyguanosine-5'-Diphosphate | cytoplasm | 2.7.4.12, 2.7.4.13, 2.7.4.8 | Guk1 | -
NDPK5: Nucleoside-diphosphate kinase (ATP:dGDP) | ATP + Deoxyguanosine-5'-Diphosphate ⇌ ADP + Deoxyguanosine-5'-Triphosphate | cytoplasm | 2.7.4.6 | Nme3 or (Nme2 and Nme1) or Nme6 or Nme7 | -
CYTK14: Cytidylate kinase (dCMP,UTP) | Deoxycytidylic Acid + Uridine-5'-TrIphosphate ⇌ Uridine Diphosphate + Deoxycytidine-5'-Diphosphate | cytoplasm | - | Cmpk1 | -
CYTK4: Cytidylate kinase (dCMP)(GTP) | GTP + Deoxycytidylic Acid ⇌ GDP + Deoxycytidine-5'-Diphosphate | cytoplasm | - | Ak5 | -
NDP6: Nucleoside-diphosphatase (dCDP) | H2O + Deoxycytidine-5'-Diphosphate → H+ + Orthophosphate + Deoxycytidylic Acid | cytoplasm | 3.6.1.12, 3.6.1.6 | Dctpp1 | -
CYTK2: Cytidylate kinase (dCMP) | ATP + Deoxycytidylic Acid ⇌ ADP + Deoxycytidine-5'-Diphosphate | cytoplasm | 2.7.4.13, 2.7.4.14, 2.7.4.25 | Cmpk1 | -
UMPK6: UMP kinase (dCTP) | Deoxycytidine-5'-Triphosphate + Uridine-5'-Monophosphate ⇌ Uridine Diphosphate + Deoxycytidine-5'-Diphosphate | cytoplasm | - | Cmpk1 | -
NDPK7: Nucleoside-diphosphate kinase (ATP:dCDP) | ATP + Deoxycytidine-5'-Diphosphate ⇌ ADP + Deoxycytidine-5'-Triphosphate | cytoplasm | 2.7.4.6 | Nme3 or (Nme2 and Nme1) or Nme6 or Nme7 | -
UMPK3: UMP kinase (UTP) | Uridine-5'-TrIphosphate + Uridine-5'-Monophosphate ⇌ 2 Uridine Diphosphate | cytoplasm | - | Cmpk1 | -
UMPK4: UMP kinase (GTP) | GTP + Uridine-5'-Monophosphate ⇌ Uridine Diphosphate + GDP | cytoplasm | - | Cmpk1 | -
GK1: Guanylate kinase (GMP:ATP) | ATP + Guanosine-5'-Monophosphate ⇌ ADP + GDP | cytoplasm | 2.7.4.8 | Guk1 | -
NDPK1: Nucleoside-diphosphate kinase (ATP:GDP) | ATP + GDP ⇌ ADP + GTP | cytoplasm | 2.7.4.6 | Nme3 or (Nme2 and Nme1) or Nme6 or Nme7 | -
GUACYC: Guanylate cyclase | GTP → 3,5-Cyclic Guanosine Monophosphate + Diphosphate | cytoplasm | 4.6.1.1, 4.6.1.2 | (Gucy1a2 and Gucy1b1) or Npr2 or Gucy2f or Gucy2c or Npr1 or Gucy2e or (Gucy1a1 and Gucy1b1) | -
PDE4: 3',5'-cyclic-nucleotide phosphodiesterase | H2O + 3,5-Cyclic Guanosine Monophosphate → H+ + Guanosine-5'-Monophosphate | cytoplasm | 3.1.4.17, 3.1.4.35 | Pde3a or Pde6c or Pde9a or Pde11a or Pde1a or Pde5a or Pde10a or (Pde6a and Pde6b and Pde6h) or Pde3b or Pde1c or Pde2a or Pde1b or (Pde6a and Pde6c and Pde6b and Pde6d and Pde6g) | -
NTD9: 5'-nucleotidase (GMP) | H2O + Guanosine-5'-Monophosphate → Orthophosphate + Guanosine | cytoplasm | 3.1.3.5 | Nt5c2 or Nt5c1a or Nt5c3 or Nt5e or Nt5c1b | -
r1384: Guanosine aminohydrolase EC:3.5.4.15 | H2O + H+ + Guanosine ⇌ Ammonium + Xanthosine | cytoplasm | 3.5.4.15 | - | -
PUNP7: Purine-nucleoside phosphorylase (Xanthosine) | Orthophosphate + Xanthosine ⇌ Xanthine + Alpha-D-Ribose 1-Phosphate | cytoplasm | 2.4.2.-, 2.4.2.1 | Pnp2 or Pnp | -
PUNP1: Purine-nucleoside phosphorylase (Adenosine) | Orthophosphate + Adenosine ⇌ Adenine + Alpha-D-Ribose 1-Phosphate | cytoplasm | 2.4.2.1 | Pnp2 or Pnp | -
HXAND: Hypoxanthine dehydrogenase | H2O + NAD+ + Hypoxanthine ⇌ H+ + NADH + Xanthine | cytoplasm | 1.17.1.4 | Xdh | -
RNDR2: Ribonucleoside-diphosphate reductase (GDP) | GDP + Reduced Thioredoxin → H2O + Deoxyguanosine-5'-Diphosphate + Oxidized Thioredoxin | cytoplasm | 1.17.4.1 | (Rrm1 and Rrm2) or Rrm2b | -
TRDR: Thioredoxin reductase (NADPH) | H+ + NADPH + Oxidized Thioredoxin → NADP+ + Reduced Thioredoxin | cytoplasm | 1.6.4.5, 1.8.1.9 | Txnrd1 | -
RNTR4: Ribonucleoside triphosphate reductase  UTP | Uridine-5'-TrIphosphate + Reduced Thioredoxin ⇌ H2O + Deoxyuridine-5'-Triphosphate + Oxidized Thioredoxin | cytoplasm | 1.17.4.2 | Rrm2b and Rrm1 and Rrm2 | -
DUTCP: DUTP:cytidine 5'-phosphotransferase | Cytidine + Deoxyuridine-5'-Triphosphate ⇌ H+ + Cytidine 5'-Monophosphate + Deoxyuridine-5'-Diphosphate | cytoplasm | 2.7.1.48 | Uck1 or Uck2 | -
CYTK1: Cytidylate kinase (CMP) | ATP + Cytidine 5'-Monophosphate ⇌ ADP + Cytidine-5'-DIphosphate | cytoplasm | 2.7.4.14, 2.7.4.25 | Cmpk1 | -
RNDR3: Ribonucleoside-diphosphate reductase (CDP) | Cytidine-5'-DIphosphate + Reduced Thioredoxin → H2O + Deoxycytidine-5'-Diphosphate + Oxidized Thioredoxin | cytoplasm | 1.17.4.1 | (Rrm1 and Rrm2) or Rrm2b | -
NDP8: Nucleoside-diphosphatase (dUDP) | H2O + Deoxyuridine-5'-Diphosphate → H+ + Orthophosphate + Deoxyuridine-5'-Monophosphate | cytoplasm | 3.6.1.23 | Dtymk | -
URIDK2r: Uridylate kinase (dUMP) | ATP + Deoxyuridine-5'-Monophosphate ⇌ ADP + Deoxyuridine-5'-Diphosphate | cytoplasm | 2.7.4.13, 2.7.4.4, 2.7.4.9 | - | -
DUTUP: DUTP:uridine 5'-phosphotransferase | Uridine + Deoxyuridine-5'-Triphosphate ⇌ H+ + Deoxyuridine-5'-Diphosphate + Uridine-5'-Monophosphate | cytoplasm | 2.7.1.48 | Uck1 or Uck2 or Uckl1 | -
NDPK6: Nucleoside-diphosphate kinase (ATP:dUDP) | ATP + Deoxyuridine-5'-Diphosphate ⇌ ADP + Deoxyuridine-5'-Triphosphate | cytoplasm | 2.7.4.6 | Nme3 or (Nme2 and Nme1) or Nme6 or Nme7 | -
UMPK: UMP kinase | ATP + Uridine-5'-Monophosphate ⇌ ADP + Uridine Diphosphate | cytoplasm | 2.7.4.14, 2.7.4.22, 2.7.4.4 | Cmpk1 | -
NDPK2: Nucleoside-diphosphate kinase (ATP:UDP) | ATP + Uridine Diphosphate ⇌ ADP + Uridine-5'-TrIphosphate | cytoplasm | 2.7.4.6 | Nme3 or (Nme2 and Nme1) or Nme6 or Nme7 | -
CTPS1: CTP synthase  NH3 | Ammonium + ATP + Uridine-5'-TrIphosphate → ADP + 2 H+ + Orthophosphate + Cytidine-5'-Triphosphate | cytoplasm | 6.3.4.2 | Ctps1 or Ctps2 | -
RNDR4: Ribonucleoside-diphosphate reductase (UDP) | Uridine Diphosphate + Reduced Thioredoxin → H2O + Deoxyuridine-5'-Diphosphate + Oxidized Thioredoxin | cytoplasm | 1.17.4.1 | (Rrm1 and Rrm2) or Rrm2b | -
TMDS: Thymidylate synthase | 5,10-Methylenetetrahydrofolate + Deoxyuridine-5'-Monophosphate → 7,8-Dihydrofolate + Deoxythymidine-5'-Phosphate | cytoplasm | 2.1.1.45 | Tyms | -
DTMPK: DTMP kinase | ATP + Deoxythymidine-5'-Phosphate → ADP + Deoxythymidine-5'-Diphosphate | cytoplasm | 2.7.4.12, 2.7.4.13, 2.7.4.9 | Dtymk | -
NDPK4: Nucleoside-diphosphate kinase (ATP:dTDP) | ATP + Deoxythymidine-5'-Diphosphate ⇌ ADP + Deoxythymidine-5'-Triphosphate | cytoplasm | 2.7.4.6 | Nme3 or (Nme2 and Nme1) or Nme6 or Nme7 | -
RNDR1: Ribonucleoside-diphosphate reductase (ADP) | ADP + Reduced Thioredoxin → H2O + Deoxyadenosine Diphosphate + Oxidized Thioredoxin | cytoplasm | 1.17.4.1 | (Rrm1 and Rrm2) or Rrm2b | -
DADK: Deoxyadenylate kinase | ATP + Deoxyadenosine Monophosphate ⇌ ADP + Deoxyadenosine Diphosphate | cytoplasm | 2.7.4.11, 2.7.4.13, 2.7.4.3 | Ak2 or Ak1 or Ak7 or Ak5 or Ak4 | -
IMPD: IMP dehydrogenase | H2O + NAD+ + Inosine-5'-Monophosphate → H+ + NADH + Xanthylic Acid | cytoplasm | 1.1.1.205 | Impdh1 or Impdh2 | -
GMPS2: GMP synthase | H2O + ATP + L-Glutamine + Xanthylic Acid → 2 H+ + L-Glutamate + AMP + Diphosphate + Guanosine-5'-Monophosphate | cytoplasm | 6.3.5.2 | Gmps | -
NTD10: 5'-nucleotidase (XMP) | H2O + Xanthylic Acid → Orthophosphate + Xanthosine | cytoplasm | 3.1.3.5 | Nt5c2 or Nt5c or Nt5c1b or Nt5c1a or Nt5c3 or Nt5e | -
ATPH1e: ATP diphosphohydrolase | 2 H2O + ATP → 2 H+ + AMP + 2 Orthophosphate | extracellular | 3.6.1.5 | Entpd2 or Entpd1 or Entpd3 or Entpd6 or Entpd5 | -
ATPH2e: ATP diphosphohydrolase | H2O + ADP → H+ + AMP + Orthophosphate | extracellular | 3.1.3.2, 3.6.1.15, 3.6.1.5, 3.6.1.53, 3.6.1.9 | Entpd2 or Entpd1 or Entpd3 or Entpd6 or Entpd5 or Entpd8 | -
CYTDK1: ATP:cytidine 5'-phosphotransferase | ATP + Cytidine → ADP + H+ + Cytidine 5'-Monophosphate | cytoplasm | 2.7.1.213, 2.7.1.48 | Uck2 or Uck1 | -
CYTDK2m: Cytidine kinase (ATP), mitochondrial | ATP + Cytidine → H+ + ADP + Cytidine 5'-Monophosphate | mitochondrion | 2.7.1.213, 2.7.1.48 | - | -
CYTK1m: Cytidylate kinase (CMP),mitochondrial | ATP + Cytidine 5'-Monophosphate ⇌ ADP + Cytidine-5'-DIphosphate | mitochondrion | 2.7.4.14, 2.7.4.25 | Cmpk2 | -
NDPK3m: ATP:CDP phosphotransferase, mitochondria | ATP + Cytidine-5'-DIphosphate ⇌ ADP + Cytidine-5'-Triphosphate | mitochondrion | 2.7.4.6 | Nme4 or Nme6 | -
CYTDn: Cytidine deaminase, nuclear | H2O + Cytidine + H+ → Ammonium + Uridine | nucleus | 3.5.4.5 | Aicda | -
CYTK1n: Cytidylate kinase (CMP),nuclear | ATP + Cytidine 5'-Monophosphate ⇌ Cytidine-5'-DIphosphate + ADP | nucleus | 2.7.4.14, 2.7.4.25 | Cmpk1 | -
CYTK10n: Cytidylate kinase (CMP,dGTP),nuclear | Cytidine 5'-Monophosphate + Deoxyguanosine-5'-Triphosphate ⇌ Cytidine-5'-DIphosphate + Deoxyguanosine-5'-Diphosphate | nucleus | - | Cmpk1 | -
CYTK3n: Cytidylate kinase (dCMP,CTP),nuclear | Cytidine-5'-Triphosphate + Deoxycytidylic Acid ⇌ Cytidine-5'-DIphosphate + Deoxycytidine-5'-Diphosphate | nucleus | - | Cmpk1 | -
CYTK5n: Cytidylate kinase (CMP),nuclear | Cytidine 5'-Monophosphate + GTP ⇌ Cytidine-5'-DIphosphate + GDP | nucleus | - | Cmpk1 | -
CYTK6n: Cytidylate kinase (CMP,CTP),nuclear | Cytidine-5'-Triphosphate + Cytidine 5'-Monophosphate ⇌ 2 Cytidine-5'-DIphosphate | nucleus | - | Cmpk1 | -
CYTK7n: Cytidylate kinase (CMP,UTP),nuclear | Cytidine 5'-Monophosphate + Uridine-5'-TrIphosphate ⇌ Cytidine-5'-DIphosphate + Uridine Diphosphate | nucleus | - | Cmpk1 | -
CYTK8n: Cytidylate kinase (CMP,dATP),nuclear | Cytidine 5'-Monophosphate + Deoxyadenosine Triphosphate ⇌ Cytidine-5'-DIphosphate + Deoxyadenosine Diphosphate | nucleus | - | Cmpk1 | -
CYTK9n: Cytidylate kinase (CMP,dCTP),nuclear | Cytidine 5'-Monophosphate + Deoxycytidine-5'-Triphosphate ⇌ Cytidine-5'-DIphosphate + Deoxycytidine-5'-Diphosphate | nucleus | - | Cmpk1 | -
NDPK3n: Nucleoside-diphosphate kinase (ATP:CDP),nuclear | ATP + Cytidine-5'-DIphosphate ⇌ Cytidine-5'-Triphosphate + ADP | nucleus | 2.7.4.6 | (Nme2 and Nme1) or (Nme1 and Nme2) | -
UMPK2n: UMP kinase (CTP),nuclear | Cytidine-5'-Triphosphate + Uridine-5'-Monophosphate ⇌ Cytidine-5'-DIphosphate + Uridine Diphosphate | nucleus | - | Cmpk1 | -
CYTK14n: Cytidylate kinase (dCMP,CTP),nuclear | Deoxycytidylic Acid + Uridine-5'-TrIphosphate ⇌ Deoxycytidine-5'-Diphosphate + Uridine Diphosphate | nucleus | - | Cmpk1 | -
CYTK11n: Cytidylate kinase (dCMP,dGTP),nuclear | Deoxyguanosine-5'-Triphosphate + Deoxycytidylic Acid ⇌ Deoxyguanosine-5'-Diphosphate + Deoxycytidine-5'-Diphosphate | nucleus | - | Cmpk1 | -
CYTK12n: Cytidylate kinase (dCMP,dCTP),nuclear | Deoxycytidylic Acid + Deoxycytidine-5'-Triphosphate ⇌ 2 Deoxycytidine-5'-Diphosphate | nucleus | - | Cmpk1 | -
CYTK13n: Cytidylate kinase (dCMP,dATP),nuclear | Deoxycytidylic Acid + Deoxyadenosine Triphosphate ⇌ Deoxycytidine-5'-Diphosphate + Deoxyadenosine Diphosphate | nucleus | - | Cmpk1 | -
NDPK8n: Nucleoside-diphosphate kinase (ATP:dADP), nuclear | ATP + Deoxyadenosine Diphosphate ⇌ Deoxyadenosine Triphosphate + ADP | nucleus | 2.7.4.6 | (Nme2 and Nme1) or (Nme1 and Nme2) | -
UMPK5n: UMP kinase (dATP),nuclear | Deoxyadenosine Triphosphate + Uridine-5'-Monophosphate ⇌ Deoxyadenosine Diphosphate + Uridine Diphosphate | nucleus | - | Cmpk1 | -
DCK2n: Deoxycytidine kinase, nuclear (UTP) | Uridine-5'-TrIphosphate + Deoxycytidine ⇌ H+ + Deoxycytidylic Acid + Uridine Diphosphate | nucleus | 2.7.1.74 | Dck | -
CYTK2n: Cytidylate kinase (dCMP),nuclear | ATP + Deoxycytidylic Acid ⇌ Deoxycytidine-5'-Diphosphate + ADP | nucleus | 2.7.4.13, 2.7.4.14, 2.7.4.25 | Cmpk1 | -
CYTK4n: Cytidylate kinase (dCMP,GTP),nuclear | Deoxycytidylic Acid + GTP ⇌ Deoxycytidine-5'-Diphosphate + GDP | nucleus | - | Cmpk1 | -
NDPK7n: Nucleoside-diphosphate kinase (ATP:dCDP), nuclear | ATP + Deoxycytidine-5'-Diphosphate ⇌ Deoxycytidine-5'-Triphosphate + ADP | nucleus | 2.7.4.6 | (Nme2 and Nme1) or (Nme1 and Nme2) | -
UMPK6n: UMP kinase (dCTP),nuclear | Deoxycytidine-5'-Triphosphate + Uridine-5'-Monophosphate ⇌ Deoxycytidine-5'-Diphosphate + Uridine Diphosphate | nucleus | - | Cmpk1 | -
NDPK2n: Nucleoside-diphosphate kinase (ATP:UDP), nuclear | ATP + Uridine Diphosphate ⇌ Uridine-5'-TrIphosphate + ADP | nucleus | 2.7.4.6 | (Nme2 and Nme1) or (Nme1 and Nme2) | -
UMPK3n: UMP kinase (UTP),nuclear | Uridine-5'-TrIphosphate + Uridine-5'-Monophosphate ⇌ 2 Uridine Diphosphate | nucleus | - | Cmpk1 | -
UMPK4n: UMP kinase (GTP),nuclear | GTP + Uridine-5'-Monophosphate ⇌ Uridine Diphosphate + GDP | nucleus | - | Cmpk1 | -
NDPK1n: Nucleoside-diphosphate kinase (ATP:GDP), nuclear | ATP + GDP ⇌ ADP + GTP | nucleus | 2.7.4.6 | (Nme2 and Nme1) or (Nme1 and Nme2) | -
UMPK7n: UMP kinase (dGTP),nuclear | Deoxyguanosine-5'-Triphosphate + Uridine-5'-Monophosphate ⇌ Deoxyguanosine-5'-Diphosphate + Uridine Diphosphate | nucleus | - | Cmpk1 | -
NDPK5n: Nucleoside-diphosphate kinase (ATP:dGDP), nuclear | ATP + Deoxyguanosine-5'-Diphosphate ⇌ Deoxyguanosine-5'-Triphosphate + ADP | nucleus | 2.7.4.6 | (Nme2 and Nme1) or (Nme1 and Nme2) | -
UMPKn: UMP kinase  nuclear | ATP + Uridine-5'-Monophosphate ⇌ Uridine Diphosphate + ADP | nucleus | 2.7.4.14, 2.7.4.22, 2.7.4.4 | Cmpk1 | -
DCK1n: Deoxycytidine kinase, nuclear (ATP) | ATP + Deoxycytidine ⇌ H+ + Deoxycytidylic Acid + ADP | nucleus | 2.7.1.145, 2.7.1.213, 2.7.1.74 | Dck | -
DADAe: Deoxyadenosine deaminase, extracellular | H+ + H2O + 2-Deoxyadenosine → Ammonium + Deoxyinosine | extracellular | 3.5.4.4 | Ada | -
DCK1m: Deoxycytidine kinase, mitochondrial (ATP) | ATP + Deoxycytidine ⇌ H+ + ADP + Deoxycytidylic Acid | mitochondrion | 2.7.1.145, 2.7.1.213, 2.7.1.74 | - | -
DCYTDn: Deoxycytidine deaminase, nuclear | H2O + H+ + Deoxycytidine → Ammonium + Deoxyuridine | nucleus | 3.5.4.5 | Aicda | -
DGNSKm: Deoxyguanosine kinase | ATP + Deoxyguanosine → H+ + ADP + Dgmp | mitochondrion | 2.7.1.113, 2.7.1.145, 2.7.1.74 | Dguok | -
DGK2m: Deoxyguanylate kinase (dGMP:dATP) (mitochondrial) | Deoxyadenosine Triphosphate + Dgmp ⇌ Deoxyadenosine Diphosphate + Deoxyguanosine-5'-Diphosphate | mitochondrion | - | - | -
NDPK8m: Nucleoside-diphosphate kinase, mitochondria | ATP + Deoxyadenosine Diphosphate → ADP + Deoxyadenosine Triphosphate | mitochondrion | 2.7.4.6 | Nme4 or Nme6 | -
NDPK5m: Nucleoside-diphosphate kinase (ATP:dGDP), mitochondrial | ATP + Deoxyguanosine-5'-Diphosphate → ADP + Deoxyguanosine-5'-Triphosphate | mitochondrion | 2.7.4.6 | Nme4 or Nme6 | -
DURIK1: Deoxyuridine kinase (ATP:Deoxyuridine) | ATP + Deoxyuridine → ADP + H+ + Deoxyuridine-5'-Monophosphate | cytoplasm | 2.7.1.145, 2.7.1.21 | Tk1 or Tk2 | -
NDP10ex: Nucleoside-diphosphatase (IDP), extracellular | H2O + Inosine-5'-Diphosphate → H+ + Orthophosphate + Inosine-5'-Monophosphate | extracellular | 3.6.1.5, 3.6.1.6, 3.6.1.64 | Cant1 or Entpd1 or Entpd8 or Entpd3 | -
NDP7er: Nucleoside-diphosphatase (UDP), endoplasmic reticulum | H2O + Uridine Diphosphate → H+ + Orthophosphate + Uridine-5'-Monophosphate | endoplasmic_reticulum | 3.1.3.2, 3.6.1.5, 3.6.1.6, 3.6.1.9 | Cant1 or Entpd5 or Entpd4 or Entpd4b | -
NDP7g: Nucleoside-diphosphatase (UDP), Golgi apparatus | Uridine Diphosphate + H2O → H+ + Orthophosphate + Uridine-5'-Monophosphate | Golgi | 3.1.3.2, 3.6.1.5, 3.6.1.6, 3.6.1.9 | Entpd4 or Entpd4b | -
NDP8ex: Nucleoside-diphosphatase (UTP), extracellular | H2O + Uridine-5'-TrIphosphate → H+ + Orthophosphate + Uridine Diphosphate | extracellular | 3.1.3.2, 3.6.1.15, 3.6.1.39, 3.6.1.5 | Cant1 or Entpd1 or Entpd8 or Entpd3 | -
NDP7ex: Nucleoside-diphosphatase (UDP), extracellular | H2O + Uridine Diphosphate → H+ + Orthophosphate + Uridine-5'-Monophosphate | extracellular | 3.1.3.2, 3.6.1.5, 3.6.1.6, 3.6.1.9 | Cant1 or Entpd1 or Entpd8 or Entpd3 | -
NTD2e: 5'-nucleotidase (UMP), extracellular | H2O + Uridine-5'-Monophosphate → Orthophosphate + Uridine | extracellular | 3.1.3.5 | Nt5e | -
NDPK10: Nucleoside-diphosphate kinase (ATP dIDP) | ATP + Deoxyinosine-5'-Diphosphate ⇌ ADP + Deoxyinosine-5'-Triphosphate | cytoplasm | 2.7.4.6 | Nme3 or (Nme2 and Nme1) or Nme6 or Nme7 | -
NTPP10: Nucleoside triphosphate pyrophosphorylase (ditp) | H2O + Deoxyinosine-5'-Triphosphate → H+ + Diphosphate + 2-Deoxyinosine 5-Phosphate | cytoplasm | 3.6.1.-, 3.6.1.66 | Itpa | -
NTD12: 5'-nucleotidase (dIMP) | H2O + 2-Deoxyinosine 5-Phosphate → Orthophosphate + Deoxyinosine | cytoplasm | - | Nt5c or Phex | -
NDPK10n: Nucleoside-diphosphate kinase (ATP:dIDP), nuclear | ATP + Deoxyinosine-5'-Diphosphate ⇌ ADP + Deoxyinosine-5'-Triphosphate | nucleus | 2.7.4.6 | (Nme2 and Nme1) or (Nme1 and Nme2) | -
NDPK4m: ATP:dTDP phosphotransferase, mitochondria | ATP + Deoxythymidine-5'-Diphosphate → ADP + Deoxythymidine-5'-Triphosphate | mitochondrion | 2.7.4.6 | Nme4 | -
NDPK4n: Nucleoside-diphosphate kinase (ATP:dTDP), nuclear | ATP + Deoxythymidine-5'-Diphosphate ⇌ ADP + Deoxythymidine-5'-Triphosphate | nucleus | 2.7.4.6 | (Nme2 and Nme1) or (Nme1 and Nme2) | -
NDPK6n: Nucleoside-diphosphate kinase (ATP:dUDP), nuclear | ATP + Deoxyuridine-5'-Diphosphate ⇌ ADP + Deoxyuridine-5'-Triphosphate | nucleus | 2.7.4.6 | (Nme2 and Nme1) or (Nme1 and Nme2) | -
DUTPDPn: DUTP diphosphatase, nuclear | H2O + Deoxyuridine-5'-Triphosphate → Diphosphate + H+ + Deoxyuridine-5'-Monophosphate | nucleus | 3.6.1.-, 3.6.1.23, 3.6.1.9 | Dut | -
NDPK7m: ATP:dCDP phosphotransferase, mitochondria | ATP + Deoxycytidine-5'-Diphosphate → ADP + Deoxycytidine-5'-Triphosphate | mitochondrion | 2.7.4.6 | Nme4 | -
NDPK9n: Nucleoside-diphosphate kinase (ATP:IDP), nuclear | ATP + Inosine-5'-Diphosphate ⇌ ADP + Iinosine-5'-Triphosphate | nucleus | 2.7.4.6 | (Nme2 and Nme1) or (Nme1 and Nme2) | -
NTD4e: 5'-nucleotidase (CMP), extracellular | H2O + Cytidine 5'-Monophosphate → Orthophosphate + Cytidine | extracellular | 3.1.3.5, 3.1.3.91 | Nt5e or Nt5c | -
NTD7e: 5'-nucleotidase (AMP), extracellular | H2O + AMP → Adenosine + Orthophosphate | extracellular | 3.1.3.5 | Nt5e or Nt5c | -
NTP3e: Nucleoside-triphosphatase (GTP) | H2O + GTP → H+ + Orthophosphate + GDP | extracellular | 3.6.1.15, 3.6.1.5, 3.6.5.1, 3.6.5.2, 3.6.5.3, 3.6.5.4, 3.6.5.5, 3.6.5.6 | Cant1 or Entpd1 or Entpd8 or Entpd3 | -
NDP3ex: Nucleoside-diphosphatase (GDP), extracellular | H2O + GDP → H+ + Orthophosphate + Guanosine-5'-Monophosphate | extracellular | 3.6.1.42, 3.6.1.5, 3.6.1.6 | Cant1 or Entpd1 or Entpd8 or Entpd3 | -
NTD9e: 5'-nucleotidase (GMP), extracellular | H2O + Guanosine-5'-Monophosphate → Orthophosphate + Guanosine | extracellular | 3.1.3.5 | Nt5e or Nt5c | -
PDE1g: 3',5'-cyclic-nucleotide phosphodiesterase,Golgi | H2O + 3,5-Cyclic Adenosine Monophosphate → H+ + AMP | Golgi | 3.1.4.17, 3.1.4.53 | Pde10a | -
PDE4g: 3',5'-cyclic-nucleotide phosphodiesterase, Golgi | H2O + 3,5-Cyclic Guanosine Monophosphate → H+ + Guanosine-5'-Monophosphate | Golgi | 3.1.4.17, 3.1.4.35 | Pde10a | -
GCPNn: Guanosine 3',5'-cyclic phosphate 5'-nucleotidohydrolase, nucleus | 3,5-Cyclic Guanosine Monophosphate + H2O → H+ + Guanosine-5'-Monophosphate | nucleus | 3.1.4.17, 3.1.4.35 | Pde9a | -
SADT: Sulfate adenylyltransferase | ATP + H+ + Sulfate → Diphosphate + 5-Adenylyl Sulfate | cytoplasm | 2.7.7.4 | Papss2 or Papss1 | -
ADSK: Adenylyl-sulfate kinase | ATP + 5-Adenylyl Sulfate → ADP + H+ + 3'-Phosphoadenylyl Sulfate | cytoplasm | 2.7.1.25 | Papss2 or Papss1 | -
BPNT2: 3'-Phospho-5'-adenylyl sulfate 3'-phosphohydrolase | H2O + 3'-Phosphoadenylyl Sulfate → Orthophosphate + 5-Adenylyl Sulfate | cytoplasm | 3.1.3.7 | Bpnt1 | -
XAO2: Xanthine oxidase (hypoxanthine) | H2O + Oxygen + Hypoxanthine → Hydrogen Peroxide + Xanthine | cytoplasm | 1.17.3.2 | Xdh | -
ADK1: Adenylate kinase | ATP + AMP ⇌ 2 ADP | cytoplasm | 2.7.4.3 | Ak7 or Ak1 or Ak5 or Ak2 | -
BPNT: 3',5'-bisphosphate nucleotidase | H2O + Adenosine 3,5-Bismonophosphate → Orthophosphate + AMP | cytoplasm | 3.1.3.7, 3.1.3.97 | Bpnt1 | -
DURIPP: Deoxyuridine phosphorylase | Orthophosphate + Deoxyuridine ⇌ 2-Deoxy-D-Ribose 1-Phosphate + Uracil | cytoplasm | 2.4.2.1, 2.4.2.2, 2.4.2.3, 2.4.2.4 | Pnp2 or Pnp or Upp2 | -
NDPK9: Nucleoside diphosphate kinase  ATPIDP | ATP + Inosine-5'-Diphosphate ⇌ ADP + Iinosine-5'-Triphosphate | cytoplasm | 2.7.4.6 | Nme3 or (Nme2 and Nme1) or Nme6 or Nme7 | -
NTPP9: Nucleoside triphosphate pyrophosphorylase (itp) | H2O + Iinosine-5'-Triphosphate → H+ + Diphosphate + Inosine-5'-Monophosphate | cytoplasm | 3.6.1.-, 3.6.1.8, 3.6.1.9 | Itpa | -
TMDK1: Thymidine kinase (ATP:thymidine) | ATP + Thymidine → ADP + H+ + Deoxythymidine-5'-Phosphate | cytoplasm | 2.7.1.145, 2.7.1.21 | Tk2 or Tk1 | -
NTD7: 5'-nucleotidase (AMP) | H2O + AMP → Orthophosphate + Adenosine | cytoplasm | 3.1.3.5 | Nt5c2 or Nt5c1b or Nt5c or Nt5c1a or Nt5c3 | -
ADNK1: Adenosine kinase | ATP + Adenosine → ADP + H+ + AMP | cytoplasm | 2.7.1.20, 2.7.1.74 | Adk | -
ADPRDP: ADPribose diphosphatase | H2O + Adenosine-5'-Diphosphate-Ribose → 2 H+ + AMP + Alpha-D-Ribose 5-Phosphate | cytoplasm | 3.6.1.13 | Nudt5 | -
ADK3m: Adentylate kinase  GTP | AMP + GTP ⇌ ADP + GDP | mitochondrion | 2.7.4.10, 2.7.4.4 | Ak3 | -
NDPK1m: Nucleoside-diphosphate kinase (ATP:GDP), mitochondrial | ATP + GDP ⇌ ADP + GTP | mitochondrion | 2.7.4.6 | Nme4 or Nme6 | -
DADA: Deoxyadenosine deaminase | H2O + H+ + 2-Deoxyadenosine → Ammonium + Deoxyinosine | cytoplasm | 3.5.4.4 | Ada | -
DADNK: Deoxyadenosine kinase | ATP + 2-Deoxyadenosine → ADP + H+ + Deoxyadenosine Monophosphate | cytoplasm | 2.7.1.145, 2.7.1.74, 2.7.1.76 | - | -
NTD6: 5'-nucleotidase (dAMP) | H2O + Deoxyadenosine Monophosphate → Orthophosphate + 2-Deoxyadenosine | cytoplasm | 3.1.3.5, 3.1.3.89 | Nt5c2 or Nt5c or Nt5c1b or Nt5c1a or Nt5c3 or Nt5e | -
DURIK1m: Deoxyuridine kinase (ATP:Deoxyuridine), mitochondrial | ATP + Deoxyuridine → H+ + ADP + Deoxyuridine-5'-Monophosphate | mitochondrion | 2.7.1.145, 2.7.1.21 | Tk2 | -
NTD1m: 5'-nucleotidase (dUMP),mitochondrial | H2O + Deoxyuridine-5'-Monophosphate → Orthophosphate + Deoxyuridine | mitochondrion | 3.1.3.5, 3.1.3.89 | Nt5m | -
URIDK2m: Uridylate kinase (dUMP), mitochondrial | ATP + Deoxyuridine-5'-Monophosphate ⇌ ADP + Deoxyuridine-5'-Diphosphate | mitochondrion | 2.7.4.13, 2.7.4.4, 2.7.4.9 | Dtymk | -
NDPK6m: ATP:dUDP phosphotransferase, mitochondria | ATP + Deoxyuridine-5'-Diphosphate ⇌ ADP + Deoxyuridine-5'-Triphosphate | mitochondrion | 2.7.4.6 | Nme4 or Nme6 | -
DUTPDPm: DUTP diphosphatase | H2O + Deoxyuridine-5'-Triphosphate → H+ + Diphosphate + Deoxyuridine-5'-Monophosphate | mitochondrion | 3.6.1.-, 3.6.1.23, 3.6.1.9 | Dut or Itpa | -
NTD5m: 5'-nucleotidase (dTMP), mitochondrial | H2O + Deoxythymidine-5'-Phosphate → Orthophosphate + Thymidine | mitochondrion | 3.1.3.35, 3.1.3.5, 3.1.3.89 | Nt5m | -
TMDK1m: Thymidine kinase (ATP:thymidine) | ATP + Thymidine → H+ + ADP + Deoxythymidine-5'-Phosphate | mitochondrion | 2.7.1.145, 2.7.1.21 | Tk2 | -
DGNSK: Deoxyguanosine kinase | ATP + Deoxyguanosine → ADP + H+ + Dgmp | cytoplasm | 2.7.1.113, 2.7.1.145, 2.7.1.74 | Dguok | -
NTD8: 5'-nucleotidase (dGMP) | H2O + Dgmp → Orthophosphate + Deoxyguanosine | cytoplasm | 3.1.3.5, 3.1.3.89 | Nt5c2 or Nt5c or Nt5c1b or Nt5c1a or Nt5c3 or Nt5e | -